A KEGG organism pathway
Organism: Streptomyces dengpaensis (Prokaryotes > Bacteria > Actinomycetota > Streptomyces)
Projected from a reference pathway through KEGG orthologs, so not all of it need apply to this organism.

[Genes]
- C4B68_12475: undecaprenyl/decaprenyl-phosphate alpha-N-acetylglucosaminyl 1-phosphate transferase [K02851; EC 2.7.8.33, 2.7.8.35]
- C4B68_18740: undecaprenyl/decaprenyl-phosphate alpha-N-acetylglucosaminyl 1-phosphate transferase [K02851; EC 2.7.8.33, 2.7.8.35]

Name of this pathway: O-Antigen repeat unit biosynthesis - Streptomyces dengpaensis
KEGG pathway sdx00542
Class: Metabolism > Glycan biosynthesis and metabolism
